EMBL GEMs Thermus filiformis ATCC 43280: Reactions with no subsystem
Organism: Thermus filiformis ATCC 43280
19 reactions and 12 genes.

1. 3 hydroxyacyl CoA dehydratase  3 hydroxydodecanoyl CoA
   (S)-3-Hydroxydodecanoyl-CoA ⇌ H2O + Trans Dodec 2 enoyl CoA  (cytosol)
   Genes: WP_038060783.1

2. 3 hydroxyacyl CoA dehydrogenase  acetoacetyl CoA
   Acetoacetyl-CoA + H+ + Nicotinamide adenine dinucleotide - reduced ⇌ Nicotinamide adenine dinucleotide + S 3 Hydroxybutyryl CoA  (cytosol)
   Genes: WP_038061395.1 or WP_038066877.1

3. 3 hydroxyacyl CoA dehydratase  3 hydroxybutanoyl CoA
   S 3 Hydroxybutyryl CoA ⇌ Crotonoyl-CoA + H2O  (cytosol)
   Genes: WP_038060783.1

4. IMP cyclohydrolase, EC 3.5.4.10
   5-Formamido-1-(5-phospho-D-ribosyl)imidazole-4-carboxamide → H2O + IMP  (cytosol)
   Genes: WP_038067734.1

5. Acetohydroxy acid isomeroreductase, EC 1.1.1.86
   (S)-2-Acetolactate + H+ + Nicotinamide adenine dinucleotide phosphate - reduced → (R)-2,3-Dihydroxy-3-methylbutanoate + Nicotinamide adenine dinucleotide phosphate  (cytosol)
   Genes: WP_038062958.1

6. 3-ketoacyl-CoA thiolase, EC 2.3.1.9
   3-Oxohexanoyl-CoA + Coenzyme A → Acetyl-CoA + Butanoyl-CoA  (cytosol)
   Genes: WP_038063681.1

7. 3-ketoacyl-CoA thiolase, EC 2.3.1.9
   3-Oxooctanoyl-CoA + Coenzyme A → Acetyl-CoA + Hexanoyl-CoA (n-C6:0CoA)  (cytosol)
   Genes: WP_038063681.1

8. 3-ketoacyl-CoA thiolase, EC 2.3.1.9
   3-Oxodecanoyl-CoA + Coenzyme A → Acetyl-CoA + Octanoyl-CoA (n-C8:0CoA)  (cytosol)
   Genes: WP_038063681.1

9. 3-ketoacyl-CoA thiolase, EC 2.3.1.9
   3-Oxododecanoyl-CoA + Coenzyme A → Acetyl-CoA + Decanoyl-CoA (n-C10:0CoA)  (cytosol)
   Genes: WP_038063681.1

10. 3-ketoacyl-CoA thiolase, EC 2.3.1.9
   3-Oxotetradecanoyl-CoA + Coenzyme A → Acetyl-CoA + Dodecanoyl-CoA (n-C12:0CoA)  (cytosol)
   Genes: WP_038063681.1

11. 3-ketoacyl-CoA thiolase, EC 2.3.1.9
   3-Oxohexadecanoyl-CoA + Coenzyme A → Acetyl-CoA + Tetradecanoyl-CoA (n-C14:0CoA)  (cytosol)
   Genes: WP_038063681.1

12. Nicotinate phosphoribosyltransferase
   Nicotinate D-ribonucleotide + Diphosphate ⇌ H+ + Nicotinate + 5-Phospho-alpha-D-ribose 1-diphosphate  (cytosol)
   Genes: WP_038061126.1

13. OP4ENH3, EC 4.2.1.80
   H2O + 2-Oxopent-4-enoate → 4-Hydroxy-2-oxopentanoate  (cytosol)
   Genes: WP_038067353.1

14. HOPNTAL3, EC 4.1.3.39
   4-Hydroxy-2-oxopentanoate → Acetaldehyde + Pyruvate  (cytosol)
   Genes: WP_038063672.1

15. Acetaldehyde:ferredoxin oxidoreductase
   Acetaldehyde + H2O + Ferredoxin (oxidized form 4:2) → Acetate + 3 H+ + Ferredoxin (reduced form 4:2)  (cytosol)
   Genes: WP_038060984.1

16. L-alanine dehydrogenase, EC 1.4.1.1
   H+ + Nicotinamide adenine dinucleotide - reduced + Ammonium + Pyruvate → L-Alanine + H2O + Nicotinamide adenine dinucleotide  (cytosol)
   Genes: WP_038060438.1

17. Biomass reaction
   0.000215957 10-Formyltetrahydrofolate + 0.497466 L-Alanine + 0.000215957 S-Adenosyl-L-methionine + 0.286451 L-Arginine + 0.233442 L-Asparagine + 0.233442 L-Aspartate + 52.4155 ATP + 0.00504062 Calcium + 0.00504062 Chloride + 0.000557809 Coenzyme A + 9.68419e-05 Co2+ + 0.129292 CTP + 0.000686609 Cu2+ + 0.0886878 L-Cysteine + 0.0253397 DATP + 0.0261638 DCTP + 0.0261638 DGTP + 0.0253397 DTTP + 0.000215957 Flavin adenine dinucleotide oxidized + 0.00650293 Fe2+ + 0.00756142 Fe3+ + 0.254849 L-Glutamine + 0.254849 L-Glutamate + 0.59329 Glycine + 0.208303 GTP + 47.0666 H2O + 0.0917461 L-Histidine + 0.281354 L-Isoleucine + 0.189029 Potassium + 0.436303 L-Leucine + 0.332324 L-Lysine + 0.148832 L-Methionine + 0.00840103 Magnesium + 0.000215957 5,10-Methylenetetrahydrofolate + 0.000669178 Mn2+ + 9.68419e-05 Menaquinol 8 + 0.00177318 Nicotinamide adenine dinucleotide + 0.000432883 Nicotinamide adenine dinucleotide phosphate + 0.179414 L-Phenylalanine + 0.214074 L-Proline + 0.000215957 Pyridoxal 5'-phosphate + 0.000215957 Riboflavin + 0.208977 L-Serine + 0.004201 Sulfate + 0.000215957 5,6,7,8-Tetrahydrofolate + 0.000215957 Thiamine diphosphate + 0.245675 L-Threonine + 0.0550478 L-Tryptophan + 0.133541 L-Tyrosine + 0.0968419 Undecaprenyl-diphospho-N-acetylmuramoyl-(N-acetylglucosamine)-L-ala-D-glu-meso-2,6-diaminopimeloyl-D-ala-D-ala + 0.139553 UTP + 0.409798 L-Valine + 0.000330231 Zinc → 52.2462 ADP + 52.2462 H+ + 52.242 Phosphate + 0.749462 Diphosphate  (cytosol)

18. Phosphoglycerate mutase, EC 5.4.2.12
   3-Phospho-D-glycerate ⇌ D-Glycerate 2-phosphate  (cytosol)
   Genes: WP_038066641.1

19. SCYSSL
   2 Reduced glutathione + S-Sulfo-L-cysteine ⇌ L-Cysteine + Oxidized glutathione + H+ + Sulfite  (cytosol)

Genes: WP_038060438.1, WP_038060984.1, WP_038060783.1, WP_038061395.1, WP_038066877.1, WP_038063672.1, WP_038067734.1, WP_038062958.1, WP_038063681.1, WP_038061126.1, WP_038067353.1, WP_038066641.1